Organism: Hyphomonas polymorpha PS728. Proteins placed by automatic annotation (unreviewed entries).

Sub-pathway: L-glutamate from L-proline
Step 2 of 2: L-glutamate gamma-semialdehyde dehydrogenase (EC 1.2.1.88). Genes: HPO_17000 (A0A062VA31)
  L-glutamate 5-semialdehyde + NAD(+) + H2O = L-glutamate + NADH + 2 H(+) [RHEA:30235]
Step 2 of 2: L-glutamate gamma-semialdehyde dehydrogenase (EC 1.2.1.88); proline dehydrogenase (EC 1.5.5.2). Genes: HPO_14366 (A0A062VDM4)
  L-glutamate 5-semialdehyde + NAD(+) + H2O = L-glutamate + NADH + 2 H(+) [RHEA:30235]
  L-proline + a quinone = (S)-1-pyrroline-5-carboxylate + a quinol + H(+) [RHEA:23784]

Pathway: L-proline degradation into L-glutamate (amino-acid degradation) in Hyphomonas polymorpha PS728.
